A KEGG organism pathway
Organism: Reinekea forsetii (Prokaryotes > Bacteria > other Gammaproteobacteria > Reinekea)
The steps and any description are KEGG's general ones. This genome's genes are matched to them by orthology.

Reactions
  5-Carboxy-2-pentenoyl-CoA => (3S)-3-Hydroxyadipyl-CoA. 5-Carboxy-2-pentenoyl-CoA + H2O <=> (3S)-3-Hydroxyadipyl-CoA (R06942, EC 4.2.1.17). Catalysed by 3-hydroxyacyl-CoA dehydrogenase / enoyl-CoA hydratase / 3-hydroxybutyryl-CoA epimerase / enoyl-CoA isomerase: REIFOR_01555.
  (3S)-3-Hydroxyadipyl-CoA => 3-Oxoadipyl-CoA. (3S)-3-Hydroxyadipyl-CoA + NAD+ <=> 3-Oxoadipyl-CoA + NADH + H+ (R06941, EC 1.1.1.35). Catalysed by 3-hydroxyacyl-CoA dehydrogenase / enoyl-CoA hydratase / 3-hydroxybutyryl-CoA epimerase / enoyl-CoA isomerase: REIFOR_01555.

This pathway is Caprolactam degradation - Reinekea forsetii.
KEGG pathway rfo00930
Class: Metabolism > Xenobiotics biodegradation and metabolism
